C21-steroid hormone metabolism in Danionella cerebrum

Class: Lipid metabolism. Proteins placed by automatic annotation (unreviewed entries).

Member: cholesterol monooxygenase (side-chain-cleaving) (EC 1.14.15.6). Genes: DNTS_025632 (A0A553MRF9), DNTS_026023 (A0A553PVL1), DNTS_004964 (A0A553RN76)
  6 reduced [adrenodoxin] + cholesterol + 3 O2 + 6 H(+) = 4-methylpentanal + pregnenolone + 6 oxidized [adrenodoxin] + 4 H2O [RHEA:35739]
